# Vesicle trafficking > post-Golgi trafficking > target membrane fusion > membrane fusion complexes > Qa-type SNARE components > SYP8-group component

Organism: Coffea canephora
Source: MapMan bin assignment (PLAZA 5.0)

Genes assigned to this bin (1):
- Cc02_g20660

Identifier: 22.3.5.1.1.5
Parent bin: Vesicle trafficking > post-Golgi trafficking > target membrane fusion > membrane fusion complexes > Qa-type SNARE components
